Disease: combined oxidative phosphorylation deficiency 5
Species: Mus musculus
Database: Rat Genome Database disease ontology annotations
Description: A combined oxidative phosphorylation deficiency characterized by severe hypotonia, lactic academia and congenital hyperammonemia that has material basis in homozygous or compound heterozygous mutation in the MRPS22 gene on chromosome 3q23.
Identifier: DOID:0111473
Synonyms: COXPD5; hypotonia with lactic acidemia and hyperammonemia
Parent terms: is a autosomal recessive disease; is a combined oxidative phosphorylation deficiency
Evidence codes: ISO sequence orthology

Genes annotated directly (1):
- Mrps22 (mitochondrial ribosomal protein S22): ISO from CTD; ISO from OMIM; ISO from ClinVar PMID:17576681
